L-threonine biosynthesis in Prunus avium

Class: Amino-acid biosynthesis. Proteins placed by automatic annotation (unreviewed entries).

Sub-pathway: L-threonine from L-aspartate
Step 1 of 5: aspartate kinase (EC 2.7.2.4). Genes: LOC110764422 (A0A6P5T7D6), LOC110764886 (A0A6P5T925)
  L-aspartate + ATP = 4-phospho-L-aspartate + ADP [RHEA:23776]
Step 1 of 5: aspartate kinase (EC 2.7.2.4); homoserine dehydrogenase (EC 1.1.1.3). Genes: LOC110757375 (A0A6P5SFD0), LOC110768145 (A0A6P5TKF4)
  L-aspartate + ATP = 4-phospho-L-aspartate + ADP [RHEA:23776]
  L-homoserine + NADP(+) = L-aspartate 4-semialdehyde + NADPH + H(+) [RHEA:15761]
Step 2 of 5: aspartate-semialdehyde dehydrogenase (EC 1.2.1.11). Genes: LOC110762758 (A0A6P5T2B7)
  L-aspartate 4-semialdehyde + phosphate + NADP(+) = 4-phospho-L-aspartate + NADPH + H(+) [RHEA:24284]
Step 3 of 5: homoserine dehydrogenase (EC 1.1.1.3). Genes: LOC110768129 (A0A6P5TK91)
  L-homoserine + NADP(+) = L-aspartate 4-semialdehyde + NADPH + H(+) [RHEA:15761]
Step 4 of 5: homoserine kinase (EC 2.7.1.39). Genes: LOC110754705 (A0A6P5SAQ1)
  L-homoserine + ATP = O-phospho-L-homoserine + ADP + H(+) [RHEA:13985]
Step 5 of 5: threonine synthase (EC 4.2.3.1). Genes: LOC110749211 (A0A6P5RQU7), LOC110759482 (A0A6P5SMB0)
  O-phospho-L-homoserine + H2O = L-threonine + phosphate [RHEA:10840]
